Isopentenyl diphosphate biosynthesis via DXP pathway in Desulfolutivibrio sulfodismutans

Class: Isoprenoid biosynthesis. Proteins placed by automatic annotation (unreviewed entries).

Sub-pathway: isopentenyl diphosphate from 1-deoxy-D-xylulose 5-phosphate
Step 1 of 6: 1-deoxy-D-xylulose-5-phosphate reductoisomerase (EC 1.1.1.267). Genes: dxr (G3N56_11510, A0A7K3NMH4)
  2-C-methyl-D-erythritol 4-phosphate + NADP(+) = 1-deoxy-D-xylulose 5-phosphate + NADPH + H(+) [RHEA:13717]
Step 3 of 6: 4-(cytidine 5'-diphospho)-2-C-methyl-D-erythritol kinase (EC 2.7.1.148). Genes: ispE (G3N56_02405, A0A7K3NIH8)
  4-CDP-2-C-methyl-D-erythritol + ATP = 4-CDP-2-C-methyl-D-erythritol 2-phosphate + ADP + H(+) [RHEA:18437]
Step 4 of 6: 2-C-methyl-D-erythritol 2,4-cyclodiphosphate synthase (EC 4.6.1.12); 2-C-methyl-D-erythritol 4-phosphate cytidylyltransferase (EC 2.7.7.60). Genes: ispD (G3N56_10420, A0A7K3NLS7)
  4-CDP-2-C-methyl-D-erythritol 2-phosphate = 2-C-methyl-D-erythritol 2,4-cyclic diphosphate + CMP [RHEA:23864]
  2-C-methyl-D-erythritol 4-phosphate + CTP + H(+) = 4-CDP-2-C-methyl-D-erythritol + diphosphate [RHEA:13429]
Step 5 of 6: (E)-4-hydroxy-3-methylbut-2-enyl-diphosphate synthase (flavodoxin) (EC 1.17.7.3). Genes: ispG (G3N56_18045, A0A7K3NR05)
  (2E)-4-hydroxy-3-methylbut-2-enyl diphosphate + oxidized [flavodoxin] + H2O + 2 H(+) = 2-C-methyl-D-erythritol 2,4-cyclic diphosphate + reduced [flavodoxin] [RHEA:43604]
Step 6 of 6: 4-hydroxy-3-methylbut-2-enyl diphosphate reductase (EC 1.17.7.4). Genes: ispH (G3N56_16620, A0A7K3NSY9)
  isopentenyl diphosphate + 2 oxidized [2Fe-2S]-[ferredoxin] + H2O = (2E)-4-hydroxy-3-methylbut-2-enyl diphosphate + 2 reduced [2Fe-2S]-[ferredoxin] + 2 H(+) [RHEA:24488]
  dimethylallyl diphosphate + 2 oxidized [2Fe-2S]-[ferredoxin] + H2O = (2E)-4-hydroxy-3-methylbut-2-enyl diphosphate + 2 reduced [2Fe-2S]-[ferredoxin] + 2 H(+) [RHEA:24825]
